Coenzyme metabolism > molybdenum cofactor biosynthesis > molybdenum ion insertion
Oryza alta, MapMan bin assignment (PLAZA 5.0)

Identifier: 7.1.3
Parent bin: Coenzyme metabolism > molybdenum cofactor biosynthesis
Child terms with annotated genes: Coenzyme metabolism > molybdenum cofactor biosynthesis > molybdenum ion insertion > bifunctional molybdopterin adenylyltransferase and molybdenumtransferase (CNX1) (2)

Coenzyme metabolism > molybdenum cofactor biosynthesis > molybdenum ion insertion > bifunctional molybdopterin adenylyltransferase and molybdenumtransferase (CNX1) (2):
- GWHGAZTO031931
- GWHGAZTO045917
